A KEGG organism pathway
Organism: Pyrococcus kukulkanii (Prokaryotes > Archaea > Methanobacteriota > Pyrococcus)
Genes are placed on KEGG's reference pathway by orthology. The organism may not use every step.
Only part of this genome's gene assignments is listed here.

## Reactions
  Acetyl-CoA <=> Acetoacetyl-CoA. 2 Acetyl-CoA <=> CoA + Acetoacetyl-CoA (R00238, EC 2.3.1.9). Catalysed by acetyl-CoA C-acetyltransferase: TQ32_04835.
  Pyruvate => Acetyl-CoA. 2 Reduced ferredoxin + Acetyl-CoA + CO2 + 2 H+ <=> 2 Oxidized ferredoxin + Pyruvate + CoA (R01196, EC 1.2.7.1, 1.2.7.11). Catalysed by pyruvate ferredoxin oxidoreductase alpha subunit: porA (TQ32_04870); pyruvate ferredoxin oxidoreductase delta subunit: porD (TQ32_04865); 2-oxoglutarate/2-oxoacid ferredoxin oxidoreductase subunit alpha: TQ32_08500, TQ32_08525; 2-oxoglutarate/2-oxoacid ferredoxin oxidoreductase subunit beta: TQ32_08505, TQ32_08530; 2-oxoisovalerate/pyruvate ferredoxin oxidoreductase gamma subunit: TQ32_04845.
  Maleic acid <=> Fumarate (R01087, EC 5.2.1.1). Catalysed by maleate isomerase: TQ32_06050.
  Glutaconyl-1-CoA => Crotonoyl-CoA. Glutaconyl-1-CoA <=> Crotonoyl-CoA + CO2 (R03028, EC 1.3.8.6, 7.2.4.5). Catalysed by glutaconyl-CoA/methylmalonyl-CoA decarboxylase subunit gamma: TQ32_04100.

The pathway described above: Butanoate metabolism - Pyrococcus kukulkanii
KEGG pathway pyc00650
Class: Metabolism > Carbohydrate metabolism
